Secondary metabolism > terpenoids > isoprenyl diphosphate biosynthesis > geranyl diphosphate synthase complex > regulatory subunit SSU/IDS12
Oropetium thomaeum, MapMan bin assignment (PLAZA 5.0)

Identifier: 9.1.3.1.2
Parent bin: Secondary metabolism > terpenoids > isoprenyl diphosphate biosynthesis > geranyl diphosphate synthase complex

Genes assigned to this bin (1):
- Ot_Chr1_g21189
